EMBL GEMs Devosia enhydra ATCC 23634: Tyrosine, Tryptophan, and Phenylalanine Metabolism
Organism: Devosia enhydra ATCC 23634
20 reactions and 27 genes.
The model file names no subsystems; reactions are grouped by the subsystem or pathway that their identifiers have in BiGG, VMH, KEGG or MetaCyc, so a group may be only a fragment of its pathway.

1. 3-deoxy-D-arabino-heptulosonate 7-phosphate synthetase (DDPA), EC 2.5.1.54
   D-Erythrose 4-phosphate + H2O + Phosphoenolpyruvate → 2-Dehydro-3-deoxy-D-arabino-heptonate 7-phosphate + Phosphate  (cytosol)
   Genes: WP_072338790.1 or WP_084603221.1

2. 3-dehydroquinate synthase (DHQS), EC 4.2.3.4
   2-Dehydro-3-deoxy-D-arabino-heptonate 7-phosphate → 3-Dehydroquinate + Phosphate  (cytosol)
   Genes: WP_072344437.1

3. 3-dehydroquinate dehydratase, irreversible (DHQTi), EC 4.2.1.10
   3-Dehydroquinate → 3-Dehydroshikimate + H2O  (cytosol)
   Genes: WP_072339915.1 or WP_084603561.1

4. Shikimate dehydrogenase (SHK3Dr), EC 1.1.1.282
   3-Dehydroshikimate + H+ + Nicotinamide adenine dinucleotide phosphate - reduced ⇌ Nicotinamide adenine dinucleotide phosphate + Shikimate  (cytosol)
   Genes: WP_072343051.1 or WP_072344595.1

5. Shikimate kinase (SHKK), EC 2.7.1.71
   ATP + Shikimate → ADP + H+ + Shikimate 5-phosphate  (cytosol)
   Genes: WP_072341338.1 or WP_072344441.1

6. 3-phosphoshikimate 1-carboxyvinyltransferase (PSCVT), EC 2.5.1.19
   Phosphoenolpyruvate + Shikimate 5-phosphate ⇌ 5-O-(1-Carboxyvinyl)-3-phosphoshikimate + Phosphate  (cytosol)
   Genes: WP_072342719.1

7. Chorismate synthase (CHORS), EC 4.2.3.5
   5-O-(1-Carboxyvinyl)-3-phosphoshikimate → Chorismate + Phosphate  (cytosol)
   Genes: WP_072345403.1

8. Anthranilate synthase (ANS), EC 4.1.3.27
   Chorismate + L-Glutamine → Anthranilate + L-Glutamate + H+ + Pyruvate  (cytosol)
   Genes: WP_072339407.1 or (WP_072339405.1 and WP_072339407.1)

9. Anthranilate phosphoribosyltransferase (ANPRT), EC 2.4.2.18
   Anthranilate + 5-Phospho-alpha-D-ribose 1-diphosphate → Diphosphate + N-(5-Phospho-D-ribosyl)anthranilate  (cytosol)
   Genes: WP_072339407.1 or WP_072339408.1

10. Phosphoribosylanthranilate isomerase (irreversible) (PRAIi), EC 5.3.1.24
   N-(5-Phospho-D-ribosyl)anthranilate → 1-(2-Carboxyphenylamino)-1-deoxy-D-ribulose 5-phosphate  (cytosol)
   Genes: WP_072342707.1

11. Indole-3-glycerol-phosphate synthase (IGPS), EC 4.1.1.48
   1-(2-Carboxyphenylamino)-1-deoxy-D-ribulose 5-phosphate + H+ → C'-(3-Indolyl)-glycerol 3-phosphate + CO2 + H2O  (cytosol)
   Genes: WP_072339410.1

12. Tryptophan synthase (indoleglycerol phosphate) (TRPS1), EC 4.2.1.20
   C'-(3-Indolyl)-glycerol 3-phosphate + L-Serine → Glyceraldehyde 3-phosphate + H2O + L-Tryptophan  (cytosol)
   Genes: WP_072341919.1 and WP_072342705.1

13. Tryptophan synthase (indoleglycerol phosphate) (TRPS3), EC 4.2.1.20
   C'-(3-Indolyl)-glycerol 3-phosphate → Glyceraldehyde 3-phosphate + Indole  (cytosol)
   Genes: WP_072341919.1

14. Tryptophan synthase (indole) (TRPS2), EC 4.2.1.20
   Indole + L-Serine → H2O + L-Tryptophan  (cytosol)
   Genes: WP_072342705.1

15. Phenylalanine transaminase (PHETA1), EC 2.6.1.9
   2-Oxoglutarate + L-Phenylalanine ⇌ L-Glutamate + Phenylpyruvate  (cytosol)
   Genes: WP_072338432.1 or WP_072338786.1 or WP_072339518.1 or WP_072339785.1 or WP_072339959.1 or WP_072344875.1 or WP_072345582.1

16. Tyrosine transaminase (TYRTA), EC 2.6.1.1, 2.6.1.5, 2.6.1.57
   2-Oxoglutarate + L-Tyrosine ⇌ 3-(4-Hydroxyphenyl)pyruvate + L-Glutamate  (cytosol)
   Genes: WP_072338432.1 or WP_072339518.1 or WP_072339785.1 or WP_072339959.1 or WP_072344875.1 or WP_072345582.1

17. Chorismate mutase (CHORM), EC 5.4.99.5
   Chorismate → Prephenate  (cytosol)
   Genes: WP_072345972.1

18. Prephenate dehydrogenase (PPND), EC 1.3.1.12
   Nicotinamide adenine dinucleotide + Prephenate → 3-(4-Hydroxyphenyl)pyruvate + CO2 + Nicotinamide adenine dinucleotide - reduced  (cytosol)
   Genes: WP_072342719.1 or WP_072344365.1

19. Prephenate dehydratase (PPNDH), EC 4.2.1.91
   H+ + Prephenate → CO2 + H2O + Phenylpyruvate  (cytosol)
   Genes: WP_072345972.1

20. Indole 3 pyruvate decarboxylase (INDPYRD), EC 4.1.1.74
   H+ + Indolepyruvate ⇌ CO2 + Indole 3 acetaldehyde  (cytosol)